A KEGG organism pathway
Organism: Nitrospirillum viridazoti (Prokaryotes > Bacteria > Alphaproteobacteria > Nitrospirillum)
Derived from the reference map by orthology, which does not show that the pathway is active here.

Genes:
- nth (Y958_00435): endonuclease III [K10773; EC 3.2.2.-, 4.2.99.18]
- mutY (Y958_02950): A/G-specific adenine glycosylase [K03575; EC 3.2.2.31]
- Y958_12955: DNA-formamidopyrimidine glycosylase [K10563; EC 3.2.2.23, 4.2.99.18]
- Y958_20120: DNA repair protein [K01247; EC 3.2.2.21]
- Y958_20180: DNA-3-methyladenine glycosylase [K01246; EC 3.2.2.20]
- Y958_22995: DNA-3-methyladenine glycosylase I [K01246; EC 3.2.2.20]
- Y958_06255: mismatch-specific DNA-glycosylase [K03649; EC 3.2.2.28]
- Y958_18600: double-stranded uracil-DNA glycosylase [K03649; EC 3.2.2.28]
- Y958_06965: uracil-DNA glycosylase [K21929; EC 3.2.2.27]
- Y958_10355: uracil-DNA glycosylase [K21929; EC 3.2.2.27]
- Y958_18690: uracil-DNA glycosylase [K21929; EC 3.2.2.27]
- xth (Y958_00400): exodeoxyribonuclease III [K01142; EC 3.1.11.2]
- xth (Y958_13850): exodeoxyribonuclease III [K01142; EC 3.1.11.2]
- xth (Y958_18170): exodeoxyribonuclease III [K01142; EC 3.1.11.2]
- Y958_12315: DNA polymerase I [K02335; EC 2.7.7.7]
- recJ (Y958_14480): single-stranded-DNA-specific exonuclease RecJ [K07462; EC 3.1.-.-]
- Y958_10080: DNA ligase (NAD(+)) LigA [K01972; EC 6.5.1.2]

This pathway is Base excision repair - Nitrospirillum viridazoti.
KEGG pathway nao03410
Class: Genetic Information Processing > Replication and repair
